One subsystem of Paraburkholderia_fungorum_MAG_03__testmultiplegenomes_RAST_fbamodel_SEED_model (TheMEMOLab/SalmonMicrobialGenomeAtlas_SMGA), a genome-scale metabolic model of Paraburkholderia fungorum: 13 reactions and 13 genes.
The model file names no subsystems; reactions are grouped by the subsystem or pathway that their identifiers have in BiGG, VMH, KEGG or MetaCyc, so a group may be only a fragment of its pathway.

- CoA + apo-ACP <-> Adenosine 3-5-bisphosphate + ACP in the cytosol_0. CoA:apo-[acyl-carrier-protein] pantetheinephosphotransferase (EC 2.7.8.-, 2.7.8.7), encoded by Paraburkholderia_fungorum_MAG_03__testmultiplegenomes.RAST.CDS.3152.
- ATP + PAN -> ADP + H+ + 4-phosphopantothenate in the cytosol_0. ATP:pantothenate 4'-phosphotransferase (EC 2.7.1.33), encoded by Paraburkholderia_fungorum_MAG_03__testmultiplegenomes.RAST.CDS.5020.
- CTP + L-Cysteine + 4-phosphopantothenate -> PPi + CMP + 2 H+ + (R)-4'-Phosphopantothenoyl-L-cysteine in the cytosol_0. 4 Phosphopantothenate L cysteine ligase (EC 6.3.2.5), encoded by Paraburkholderia_fungorum_MAG_03__testmultiplegenomes.RAST.CDS.6238.
- H+ + (R)-4'-Phosphopantothenoyl-L-cysteine -> CO2 + Phosphopantetheine in the cytosol_0. N-[(R)-4'-Phosphopantothenoyl]-L-cysteine carboxy-lyase (EC 4.1.1.36), encoded by Paraburkholderia_fungorum_MAG_03__testmultiplegenomes.RAST.CDS.6238.
- ATP + Phosphopantetheine -> PPi + Dephospho-CoA in the cytosol_0. ATP:pantetheine-4'-phosphate adenylyltransferase (EC 2.7.7.3), encoded by Paraburkholderia_fungorum_MAG_03__testmultiplegenomes.RAST.CDS.4928.
- ATP + Dephospho-CoA -> ADP + CoA + H+ in the cytosol_0. ATP:dephospho-CoA 3'-phosphotransferase (EC 2.7.1.24), encoded by Paraburkholderia_fungorum_MAG_03__testmultiplegenomes.RAST.CDS.317.
- ATP + L-Cysteine + 4-phosphopantothenate -> PPi + AMP + 2 H+ + (R)-4'-Phosphopantothenoyl-L-cysteine in the cytosol_0. 4 Phosphopantothenate L cysteine ligase (EC 6.3.2.5, 6.3.2.51), encoded by Paraburkholderia_fungorum_MAG_03__testmultiplegenomes.RAST.CDS.6238.
- ATP + N-Pantothenoylcysteine -> ADP + H+ + (R)-4'-Phosphopantothenoyl-L-cysteine in the cytosol_0. ATP:pantothenate 4'-phosphotransferase (EC 2.7.1.33), encoded by Paraburkholderia_fungorum_MAG_03__testmultiplegenomes.RAST.CDS.5020.
- NADP + Pantoate <-> NADPH + H+ + 2-Dehydropantoate in the cytosol_0. Pantoate NADP plus 2 oxidoreductase (EC 1.1.1.169), encoded by Paraburkholderia_fungorum_MAG_03__testmultiplegenomes.RAST.CDS.1119 or Paraburkholderia_fungorum_MAG_03__testmultiplegenomes.RAST.CDS.3502 or Paraburkholderia_fungorum_MAG_03__testmultiplegenomes.RAST.CDS.2270 or Paraburkholderia_fungorum_MAG_03__testmultiplegenomes.RAST.CDS.1486.
- H2O + 3-Methyl-2-oxobutanoate + 5-10-Methylenetetrahydrofolate <-> Tetrahydrofolate + 2-Dehydropantoate in the cytosol_0. 5 10 Methylenetetrahydrofolate 3 methyl 2 oxobutanoate hydroxymethyltransferase (EC 2.1.2.11), encoded by Paraburkholderia_fungorum_MAG_03__testmultiplegenomes.RAST.CDS.782.
- ATP + Pantetheine -> ADP + H+ + Phosphopantetheine in the cytosol_0. ATP:pantothenate 4'-phosphotransferase (EC 2.7.1.33, 2.7.1.34), encoded by Paraburkholderia_fungorum_MAG_03__testmultiplegenomes.RAST.CDS.5020.
- NADPH + H+ + ALCTT <-> NADP + 2,3-Dihydroxy-isovalerate in the cytosol_0. 2,3-Dihydroxy-3-methylbutanoate:NADP+ oxidoreductase (isomerizing) (EC 1.1.1.86), encoded by Paraburkholderia_fungorum_MAG_03__testmultiplegenomes.RAST.CDS.2063.
- 2,3-Dihydroxy-isovalerate -> H2O + 3-Methyl-2-oxobutanoate in the cytosol_0. 2,3-Dihydroxy-3-methylbutanoate hydro-lyase (EC 4.2.1.9), encoded by Paraburkholderia_fungorum_MAG_03__testmultiplegenomes.RAST.CDS.2085 or Paraburkholderia_fungorum_MAG_03__testmultiplegenomes.RAST.CDS.6339.

Subsystem: Pantothenate and CoA biosynthesis